Disease: CHITAYAT SYNDROME
Species: Mus musculus
Database: Rat Genome Database disease ontology annotations
Description: A rare condition characterized by respiratory distress presenting at birth, bilateral accessory phalanx resulting in shortened index fingers with ulnar deviation, hallux valgus, and characteristic facial features including prominent eyes, hypertelorism, depressed nasal bridge, full lips, and upturned nose. (OMIM)
Identifier: DOID:9001260
Synonyms: CHYTS
Parent terms: is a polydactyly; is a newborn respiratory distress syndrome; is a syndrome; is a Congenital Limb Deformities; is a Hallux Valgus; is a Craniofacial Abnormalities; is a Bronchomalacia
Evidence codes: ISO sequence orthology

Genes annotated directly (1):
- Erf (Ets2 repressor factor): ISO from OMIM; ISO from ClinVar PMID:23354439
